Clusters of the STRING functional association network
Organism: Nicotiana tabacum

Abscission, and Laccase: LOC107762756, LOC107768276, LOC107784462, LOC107808994, LOC107824601
Phytoalexin biosynthetic process, and Anther wall tapetum development: LOC107761135, LOC107767816, LOC107769980, LOC107776426, LOC107777070, LOC107782784, LOC107801381, LOC107803191, LOC107816368, LOC107828645, LOC107830001
Peptidase S28, and Anther wall tapetum development: LOC107767816, LOC107776426, LOC107777070, LOC107782784, LOC107801381, LOC107803191
Phytoalexin biosynthetic process, and Anther wall tapetum development: LOC107761135, LOC107769980, LOC107816368, LOC107828645, LOC107830001
Mixed, incl. Pollen exine formation, and Anther wall tapetum development: LOC107760438, LOC107760339, LOC107761721, LOC107762366, LOC107762591, LOC107763048, LOC107767410, LOC107767486, LOC107769434, LOC107770391, LOC107771455, LOC107773344, LOC107773196, LOC107773304, LOC107774605, LOC107774983, LOC107777603, LOC107781885, LOC107783352, LOC107783742, LOC107784534, LOC107784744, LOC107784740, LOC107786975, LOC107787981, LOC107788561, LOC107788932, LOC107790871, LOC107791947, LOC107792982, LOC107793881, LOC107796198, LOC107796275, LOC107799540, LOC107806593, LOC107811336, LOC107811390, LOC107812941, LOC107813149, LOC107813431, LOC107814221, LOC107814441, LOC107815580, LOC107816723, LOC107817020, LOC107817787, LOC107818260, LOC107819245, LOC107821889, LOC107822300, LOC107823246, LOC107823443, LOC107825022, LOC107828858, LOC107829235, LOC107829716, LOC107829872, LOC107830494, orf103b
Mixed, incl. Pollen exine formation, and Anther wall tapetum development: LOC107760438, LOC107760339, LOC107761721, LOC107762591, LOC107763048, LOC107767410, LOC107767486, LOC107769434, LOC107770391, LOC107771455, LOC107773344, LOC107773196, LOC107773304, LOC107774605, LOC107774983, LOC107777603, LOC107781885, LOC107783352, LOC107784534, LOC107784744, LOC107786975, LOC107787981, LOC107788561, LOC107788932, LOC107790871, LOC107791947, LOC107792982, LOC107793881, LOC107796275, LOC107799540, LOC107811336, LOC107811390, LOC107813149, LOC107813431, LOC107814441, LOC107815580, LOC107816723, LOC107817020, LOC107817787, LOC107818260, LOC107819245, LOC107821889, LOC107822300, LOC107823246, LOC107825022, LOC107829235, LOC107829716, LOC107829872, LOC107830494, orf103b
Mixed, incl. Sporopollenin biosynthetic process, and Anther wall tapetum development: LOC107760438, LOC107762591, LOC107763048, LOC107767410, LOC107767486, LOC107769434, LOC107773344, LOC107773196, LOC107773304, LOC107774605, LOC107774983, LOC107777603, LOC107781885, LOC107783352, LOC107784744, LOC107787981, LOC107788932, LOC107790871, LOC107791947, LOC107792982, LOC107793881, LOC107796275, LOC107811336, LOC107811390, LOC107813149, LOC107813431, LOC107814441, LOC107815580, LOC107817787, LOC107818260, LOC107822300, LOC107823246, LOC107825022, LOC107829235, LOC107829872, LOC107830494, orf103b
Mixed, incl. Sporopollenin biosynthetic process, and Tapetum determinant 1: LOC107760438, LOC107762591, LOC107763048, LOC107767410, LOC107767486, LOC107769434, LOC107773344, LOC107773196, LOC107773304, LOC107774605, LOC107774983, LOC107777603, LOC107781885, LOC107783352, LOC107784744, LOC107787981, LOC107788932, LOC107791947, LOC107792982, LOC107793881, LOC107796275, LOC107811390, LOC107814441, LOC107822300, LOC107823246, LOC107825022, LOC107829235, LOC107829872, LOC107830494, orf103b
Mixed, incl. Sporopollenin biosynthetic process, and Tapetum determinant 1: LOC107760438, LOC107762591, LOC107763048, LOC107767486, LOC107769434, LOC107773196, LOC107774605, LOC107774983, LOC107781885, LOC107783352, LOC107784744, LOC107787981, LOC107788932, LOC107791947, LOC107792982, LOC107796275, LOC107814441, LOC107822300, LOC107823246, LOC107829872, orf103b
Sporopollenin biosynthetic process, and Anther wall tapetum development: LOC107760438, LOC107763048, LOC107767486, LOC107769434, LOC107773196, LOC107774983, LOC107784744, LOC107788932, LOC107814441, orf103b
Sporopollenin biosynthetic process, and Anther wall tapetum development: LOC107763048, LOC107767486, LOC107773196, LOC107784744, LOC107814441
Pre-PUA domain, and DENR family, eukaryotes: LOC107759207, LOC107789344, LOC107793371, LOC107815082, LOC107826328, LOC107829156
Sporopollenin biosynthetic process, and Anther wall tapetum development: LOC107760438, LOC107769434, LOC107774983, LOC107788932, orf103b
Tapetum determinant 1, and Anther wall tapetum development: LOC107762591, LOC107791947, LOC107792982, LOC107822300, LOC107823246
Alkaline ceramidase, and Aromatase activity: LOC107773344, LOC107773304, LOC107811390, LOC107829235, LOC107830494
Mixed, incl. Exonuclease V, and FG-GAP repeat: LOC107790871, LOC107811336, LOC107813431, LOC107815580, LOC107817787, LOC107818260
Pollen exine formation, and Domain of unknown function (DUF4094): LOC107760339, LOC107761721, LOC107770391, LOC107771455, LOC107784534, LOC107788561, LOC107816723, LOC107817020, LOC107819245, LOC107821889, LOC107829716
Sporopollenin biosynthetic process, and Domain of unknown function (DUF4094): LOC107761721, LOC107784534, LOC107817020, LOC107819245, LOC107821889, LOC107829716
Negative regulation of ERAD pathway, and Pollen exine formation: LOC107760339, LOC107770391, LOC107771455, LOC107788561, LOC107816723
Mixed, incl. Non-specific lipid-transfer protein-like, and Cellular component assembly involved in morphogenesis: LOC107762366, LOC107783742, LOC107784740, LOC107812941, LOC107814221, LOC107823443
Nucleoside phosphatase GDA1/CD39, and Peptide N-acetyl-beta-D-glucosaminyl asparaginase amidase A: LOC107764352, LOC107769955, LOC107771917, LOC107774476, LOC107786253, LOC107786853, LOC107799641, LOC107804835, LOC107810668, LOC107815554, LOC107817214, LOC107819578, LOC107823154
Nucleoside phosphatase GDA1/CD39, and Carotenoid biosynthetic process: LOC107764352, LOC107771917, LOC107774476, LOC107804835, LOC107810668, LOC107823154
Mixed, incl. DNAJ protein JJJ1 homolog, plant, and Protein initiator methionine removal: LOC107773518, LOC107777156, LOC107796966, LOC107823686, LOC107828600
Response to insect, and Cytochrome P450: LOC107760489, LOC107761003, LOC107761623, LOC107763377, LOC107764438, LOC107764947, LOC107764951, LOC107766086, LOC107766090, LOC107773214, LOC107773928, LOC107778087, LOC107783247, LOC107783255, LOC107785547, LOC107788504, LOC107788510, LOC107791249, LOC107795760, LOC107799535, LOC107805755, LOC107805753, LOC107805814, LOC107810049, LOC107815476, LOC107815489, LOC107819277, LOC107820724, LOC107831057
Response to insect, and Cytochrome P450: LOC107760489, LOC107761003, LOC107763377, LOC107764438, LOC107764951, LOC107766086, LOC107766090, LOC107773214, LOC107778087, LOC107783247, LOC107785547, LOC107788504, LOC107788510, LOC107791249, LOC107795760, LOC107799535, LOC107805755, LOC107805753, LOC107805814, LOC107815476, LOC107819277, LOC107820724
Response to insect, and Cytochrome P450: LOC107761003, LOC107763377, LOC107778087, LOC107783247, LOC107788504, LOC107788510, LOC107791249, LOC107805753, LOC107805814, LOC107815476, LOC107819277
Response to insect, and Cytochrome P450: LOC107761003, LOC107763377, LOC107783247, LOC107788510, LOC107791249, LOC107819277
Cytochrome P450: LOC107778087, LOC107788504, LOC107805753, LOC107805814, LOC107815476
Response to insect, and Cytochrome P450: LOC107760489, LOC107764951, LOC107766086, LOC107766090, LOC107773214, LOC107785547, LOC107805755
Amino acid transporter, transmembrane domain, and ABC-transporter, N-terminal domain: LOC107761281, LOC107761905, LOC107764912, LOC107773374, LOC107780560, LOC107780926, LOC107782051, LOC107782114, LOC107782481, LOC107784856, LOC107786641, LOC107787147, LOC107787959, LOC107789550, LOC107789709, LOC107789847, LOC107790174, LOC107790173, LOC107790209, LOC107790175, LOC107794279, LOC107794734, LOC107796069, LOC107796536, LOC107797161, LOC107797403, LOC107798264, LOC107800418, LOC107801985, LOC107803574, LOC107803871, LOC107810165, LOC107813870, LOC107814477, LOC107816434, LOC107817422, LOC107818122, LOC107818280, LOC107818458, LOC107818772, LOC107819848, LOC107821691, LOC107823529, LOC107828119, LOC107831523, LOC107832299, PDR5b, ZFT1, LOC107759907
Amino acid transporter, transmembrane domain, and ABC-transporter N-terminal: LOC107761281, LOC107761905, LOC107764912, LOC107773374, LOC107780560, LOC107780926, LOC107782114, LOC107782481, LOC107786641, LOC107787147, LOC107787959, LOC107789550, LOC107789847, LOC107790174, LOC107790173, LOC107790175, LOC107794279, LOC107794734, LOC107796069, LOC107796536, LOC107797161, LOC107801985, LOC107803574, LOC107803871, LOC107810165, LOC107814477, LOC107816434, LOC107817422, LOC107818122, LOC107818280, LOC107818772, LOC107819848, LOC107821691, LOC107823529, LOC107831523
Mixed, incl. Acidic amino acid transmembrane transporter activity, and Transmembrane amino acid transporter protein: LOC107761281, LOC107764912, LOC107773374, LOC107780560, LOC107780926, LOC107782114, LOC107782481, LOC107786641, LOC107787147, LOC107787959, LOC107790174, LOC107790173, LOC107790175, LOC107794279, LOC107794734, LOC107796536, LOC107797161, LOC107801985, LOC107803574, LOC107803871, LOC107810165, LOC107814477, LOC107816434, LOC107817422, LOC107818122, LOC107818280, LOC107818772, LOC107819848, LOC107821691
Mixed, incl. Acidic amino acid transmembrane transporter activity, and ABC-transporter N-terminal: LOC107761281, LOC107764912, LOC107773374, LOC107780560, LOC107780926, LOC107782114, LOC107782481, LOC107786641, LOC107787147, LOC107787959, LOC107790174, LOC107790175, LOC107794734, LOC107796536, LOC107797161, LOC107801985, LOC107803871, LOC107810165, LOC107814477, LOC107817422, LOC107818122, LOC107818280, LOC107818772, LOC107819848
Mixed, incl. Acidic amino acid transmembrane transporter activity, and ABC-transporter N-terminal: LOC107761281, LOC107764912, LOC107780560, LOC107780926, LOC107782481, LOC107787959, LOC107790174, LOC107790175, LOC107794734, LOC107796536, LOC107797161, LOC107810165, LOC107814477, LOC107818122, LOC107818280, LOC107818772, LOC107819848
Mixed, incl. Acidic amino acid transmembrane transporter activity, and ABC-transporter N-terminal: LOC107761281, LOC107764912, LOC107780926, LOC107782481, LOC107790174, LOC107794734, LOC107797161, LOC107810165, LOC107814477, LOC107818280, LOC107818772, LOC107819848
Mixed, incl. Tryptophan/tyrosine permease family, and ABC-transporter N-terminal: LOC107761281, LOC107780926, LOC107782481, LOC107794734, LOC107797161, LOC107814477
Phospho-N-acetylmuramoyl-pentapeptide transferase, and 4-coumarate-CoA ligase activity: LOC107769105, LOC107774432, LOC107780930, LOC107797004, MPK12
GH3 auxin-responsive promoter, and Transmembrane amino acid transporter protein: LOC107790173, LOC107794279, LOC107803574, LOC107816434, LOC107821691
Histidine-containing phosphotransfer protein 1-5/Phosphorelay intermediate protein YPD1, and Regulation of vegetative phase change: LOC107761905, LOC107789550, LOC107789847, LOC107796069, LOC107823529
Response to anoxia, and AB hydrolase 4, conserved site: LOC107784856, LOC107789709, LOC107797403, LOC107798264, ZFT1, LOC107759907
